superpathway of pyrimidine deoxyribonucleoside salvage

Organism: Musa balbisiana
Source: MbalbisianaCyc enzyme list, placed on PMN pathways by enzyme name (computationally predicted pathway/genome database)

Identifier: PWY-7200
Pathway class: Pyrimidine Nucleotide Salvage
Sub-pathways: pyrimidine deoxyribonucleosides salvage; pyrimidine deoxyribonucleotide phosphorylation
Evidence in the reference record: computational

Summary (from the reference record of this pathway):
General Background Deoxyribonucleotides are synthesised de novo at the diphosphate level through reduction of the 2’-hydroxyl group of the corresponding ribonucleotides (see pyrimidine deoxyribonucleotides de novo biosynthesis I). This reduction is mediated by the key enzyme ribonucleoside-diphosphate reductase. The de novo synthesis of ribonucleotides is very expensive, and organisms have adapted to salvage potential precursors from their environment. Since nucleotides can not be imported into the cell due to the negative charge of the phosphate groups, salvage is limited to free bases and nucleosides. Salvage is very important for many types of organisms and cells. It has been shown that in quiescent or terminally differentiated mammalian cells, resting in the G0 phase, ribonucleotide reductase is not produced due to a block during transcription and the cells rely on salvage for deoxyribonucleotides for DNA repair [PMID 3044582, 1696835]. Similarly, the salvage pathway is the sole provider of deoxyribonucleotides to be used in DNA repair or mitochondrial DNA replication in G1 cells. Studies with the plant Arabidopsis thaliana showed that uracil salvage is necessary for early development [PMID 19563437] and that uridine salvage plays a crucial role in photoassimilate allocation and partioning [PMID 21828290]. The deoxyribonucleosides enter through the cell membrane by facilitated diffusion via a low affinity, high capacity, non-concentrative nucleoside carrier protein with a wide specificity, possessed by almost all animal cells [PMID 3048401]. The next step in the salvage pathway is the phosphorylation of the nucleosides to monophosphates. Once phosphorylation occurs, the nucleotides are trapped intracellularly due to their negative charge. About This Pathway Deoxyribonucleoside kinases salvage deoxyribonucleosides by phosphorylating them at the 5' position. The key enzymes in the salvage of pyrimidine deoxyribonucleosides are thymidine kinase (EC 2.7.1.21), (which also phosphorylates deoxyuridine) and deoxycytidine kinase (EC 2.7.1.74). This salvage pathway is well characterized in bacteria [PMID 402352], mammals [PMID 7494863], and plants [PMID 22897443]. Mammalian cells contain both of these kinases. In humans deoxycytidine kinase is encoded by the DCK gene, while two isozymes, encoded by TK1 and TK2, catalyze thymidine kinase activity [PMID 6281270, 8380161]. Arabidopsis thaliana posseses two thymidine kinase genes (TK1a and TK1b), and a broad substrate range deoxynucleoside kinase encoded by a single DNK gene that can phosphorylate both 2'-deoxyuridine and 2'-deoxycytidine [PMID 22897443]. Most eubacteria also employ this salvage pathway. However, some organisms, including Escherichia coli and Salmonella enterica enterica serovar Typhi, lack the enzyme that phosphorylates deoxycytidine. The yeast Saccharomyces cerevisiae does not have any deoxyribonucleoside kinases, and thus does not possess this pathway. In addition to these two kinases, the pathway also shows how 2'-deoxycytidine can be salvaged for the synthesis of deoxythymidine nucleotides. This is enabled by deamination to 2'-deoxyuridine, followed by phosphorylation by thymidine kinase to form dUMP. The latter can be converted directly to dTMP by the action of thymidylate synthase (EC 2.1.1.45). Once formed, the monophosphates are phosphorylated further to form the triphosphates that are required for DNA synthesis. dTMP is phosphorylated to the diphosphate form by a specific dTMP kinase (EC 2.7.4.9), while dCMP is phosphorylated in eukaryotes by the bifunctional UMP/CMP kinase (EC 2.7.4.14) and in prokaryotes by a dedicated (d)CMP kinase (EC 2.7.4.25). Both diphosphates, dUDP and dCDP, are phosphorylated to the triphosphate forms by the broad-substrate range nucleoside-diphosphate kinase (EC 2.7.4.6).

Steps:
[pyrimidine deoxyribonucleosides salvage]
1. H+ + H2O + 2'-deoxycytidine => 2'-deoxyuridine + ammonium (EC 3.5.4.5; CYTIDEAM-RXN)
   enzyme: deoxycytidine deaminase, encoded by ITC1587_BCHRUN_RANDOM_G34985, ITC1587_BCHR3_G08358, ITC1587_BCHR7_G21156
2. 2'-deoxyuridine + ATP => H+ + dUMP + ADP (EC 2.7.1.145, 2.7.1.21; DURIDKI-RXN)
   no enzyme is linked to this step in the database
3. a 5,10-methylenetetrahydrofolate + dUMP => dTMP + a 7,8-dihydrofolate (EC 2.1.1.45; THYMIDYLATESYN-RXN)
   enzyme: thymidylate synthase, encoded by ITC1587_BCHR2_G04357
4. thymidine + ATP => H+ + dTMP + ADP (EC 2.7.1.145, 2.7.1.21; THYKI-RXN)
   enzyme: thymidine kinase, encoded by ITC1587_BCHR3_G08147, ITC1587_BCHR7_G21313, ITC1587_BCHR8_G24782
5. 2'-deoxycytidine + a nucleoside triphosphate => dCMP + a nucleoside diphosphate + H+ (EC 2.7.1.74; DEOXYCYTIDINE-KINASE-RXN)
   enzyme: 2'-deoxycytidine kinase, encoded by ITC1587_BCHR10_G29870, ITC1587_BCHR3_G07498
   follows step 1
[pyrimidine deoxyribonucleotide phosphorylation]
6. ATP + dCMP => ADP + dCDP (EC 2.7.4.25, 2.7.4.14, 2.7.4.13; RXN-7913)
   enzyme: dCMP kinase, encoded by ITC1587_BCHR4_G10313
7. ATP + dCDP => ADP + dCTP (EC 2.7.4.6; DCDPKIN-RXN)
   no enzyme is linked to this step in the database
8. ATP + dTMP => ADP + dTDP (EC 2.7.4.12, 2.7.4.13, 2.7.4.9; DTMPKI-RXN)
   enzyme: dTMP kinase, encoded by ITC1587_BCHR11_G33220, ITC1587_BCHR9_G25703
9. ATP + dTDP => ADP + dTTP (EC 2.7.4.6; DTDPKIN-RXN)
   no enzyme is linked to this step in the database

Genes (12): ITC1587_BCHRUN_RANDOM_G34985, ITC1587_BCHR3_G08358, ITC1587_BCHR7_G21156, ITC1587_BCHR2_G04357, ITC1587_BCHR3_G08147, ITC1587_BCHR7_G21313, ITC1587_BCHR8_G24782, ITC1587_BCHR10_G29870, ITC1587_BCHR3_G07498, ITC1587_BCHR4_G10313, ITC1587_BCHR11_G33220, ITC1587_BCHR9_G25703
